Selenocysteinyl-tRNA(Sec) biosynthesis in Mycobacterium engbaekii

Class: Aminoacyl-tRNA biosynthesis. Proteins placed by automatic annotation (unreviewed entries).

Sub-pathway: L-seryl-tRNA(Sec) from L-serine and tRNA(Sec)
Step 1 of 1: serine--tRNA ligase (EC 6.1.1.11). Genes: serS (AWC02_04650, A0A1X1U0C3)
  tRNA(Sec) + L-serine + ATP = L-seryl-tRNA(Sec) + AMP + diphosphate + H(+) [RHEA:42580]
  tRNA(Ser) + L-serine + ATP = L-seryl-tRNA(Ser) + AMP + diphosphate + H(+) [RHEA:12292]

Sub-pathway: selenocysteinyl-tRNA(Sec) from L-seryl-tRNA(Sec) (bacterial route)
Step 1 of 1: L-seryl-tRNA(Sec) selenium transferase (EC 2.9.1.1). Genes: selA (AWC02_01025, A0A1X1UB81)
  L-seryl-tRNA(Sec) + selenophosphate + H(+) = L-selenocysteinyl-tRNA(Sec) + phosphate [RHEA:22728]
